EMBL GEMs Anaerolinea thermolimosa IMO 1: Membrane bioenergetics
Organism: Anaerolinea thermolimosa IMO 1
3 reactions and 4 genes.
The model file names no subsystems; reactions are grouped by the subsystem or pathway that their identifiers have in BiGG, VMH, KEGG or MetaCyc, so a group may be only a fragment of its pathway.

1. FMN reductase  NADPH dependent (FMNRy)
   FMN + H+ + Nicotinamide adenine dinucleotide phosphate - reduced -> Nicotinamide adenine dinucleotide phosphate + Flavin mononucleotide reduced  (cytosol)
   Genes: WP_062188725.1

2. Menaquinol oxidase  71 protons (CYTB_B2)
   2 H+ [cytosol] + 0.5 O2 [cytosol] + Menaquinol 7 [cytosol] -> H2O [cytosol] + 2 H+ [extracellular space] + Menaquinone 7 [cytosol]
   Genes: WP_062192422.1 and WP_062192425.1

3. NADH dehydrogenase  Menaquinone 7  no proton (NADH4)
   H+ + Nicotinamide adenine dinucleotide - reduced + Menaquinone 7 -> Nicotinamide adenine dinucleotide + Menaquinol 7  (cytosol)
   Genes: WP_084001386.1

Genes: WP_062192422.1, WP_062192425.1, WP_062188725.1, WP_084001386.1